Organism: Oryza punctata
Source: OpunctataCyc enzyme list, placed on PMN pathways by enzyme name (computationally predicted pathway/genome database)

Reactions in order:
1. stachyose + H2O => raffinose + α-D-galactopyranose (EC 3.2.1.22)
   no enzyme is linked to this step in the database
2. raffinose + H2O => α-D-galactopyranose + sucrose (EC 3.2.1)
   no enzyme is linked to this step in the database
3. α-D-galactopyranose + ATP => H+ + α-D-galactose 1-phosphate + ADP (EC 2.7.1.6)
   enzyme: galactokinase, encoded by OPUNC03G37080
   follows step 4
4. H+ + α-D-galactose 1-phosphate + UTP => UDP-α-D-galactose + diphosphate (EC 2.7.7.10, 2.7.7.64)
   enzyme: UDP-galactose pyrophosphorylase, encoded by OPUNC06G24100, OPUNC06G24120, OPUNC07G04400
   follows step 5
5. UDP-α-D-galactose <=> UDP-α-D-glucose (EC 5.1.3.2)
   enzyme: UDP-glucose 4-epimerase, encoded by OPUNC08G11690, OPUNC09G04820, OPUNC09G15470, OPUNC12G08930, OPUNC03G37080, OPUNC05G25720
6. UDP-α-D-glucose + α-D-galactose 1-phosphate => UDP-α-D-galactose + α-D-glucopyranose 1-phosphate (EC 2.7.7.12)
   no enzyme is linked to this step in the database
   follows step 3
7. α-D-glucopyranose 1-phosphate + UTP + H+ <=> UDP-α-D-glucose + diphosphate (EC 2.7.7.64, 2.7.7.9)
   no enzyme is linked to this step in the database
   follows step 5, 3

Genes (9): OPUNC03G37080, OPUNC06G24100, OPUNC06G24120, OPUNC07G04400, OPUNC08G11690, OPUNC09G04820, OPUNC09G15470, OPUNC12G08930, OPUNC05G25720

The pathway described above is: stachyose degradation

Identifier: PWY-6527
Pathway class: Sugar Degradation
Evidence in the reference record: computational

Summary (from the reference record of this pathway):
Translocation of raffinose and stachyose is pronounced in members of the Cucurbitaceae family. One of the photosynthetic products in Cucurbitaceae is translocated as raffinose and stachyose [PMID 12943544]. Galactose metabolism in fruits is poorly understood as compared to sucrose metabolism, Cucurbitaceae plants are excellent models to elucidate the various pathways of galactose metabolism, particularly those involved in fruit ripening [PMID 16829585]. This pathway describes the degradation of stachyose and raffinose and recruitment of α-D-galactose into the fruit sink where a series of enzymes phosphorylate them. Free galactose is not present in the sink tissues. The raffinose and stachyose oligosaccharides are first subjected to α-galactosidase activity, which release free galactose into the sink tissue. The pathway begins by the hydrolytic removal of α-D-galactose and is translocated into the fruit sink [PMID 16662141].
